Organism: Calamus simplicifolius
Source: MapMan bin assignment (PLAZA 5.0)

Component MED2/MED29/MED32 (5):
CALSI_Maker00009726, CALSI_Maker00010100, CALSI_Maker00010130, CALSI_Maker00019538, CALSI_Maker00048970

Component MED3/MED27 (2):
CALSI_Maker00044476, CALSI_Maker00043917

Component MED5/MED24/MED33 (3):
CALSI_Maker00038467 CALSI_Maker00042904 CALSI_Maker00045997

Component MED14 (2):
CALSI_Maker00004250, CALSI_Maker00004303

Component MED15 (4):
CALSI_Maker00051004, CALSI_Maker00012824, CALSI_Maker00013338, CALSI_Maker00013295

Component MED16 (1):
CALSI_Maker00012976

Component MED23 (1):
CALSI_Maker00013326

MapMan bin: RNA biosynthesis > RNA polymerase II-dependent transcription > transcription co-activation > MEDIATOR complex > tail module
Identifier: 15.3.4.4.3
Parent bin: RNA biosynthesis > RNA polymerase II-dependent transcription > transcription co-activation > MEDIATOR complex
Child terms with annotated genes: RNA biosynthesis > RNA polymerase II-dependent transcription > transcription co-activation > MEDIATOR complex > tail module > component MED2/MED29/MED32 (5); RNA biosynthesis > RNA polymerase II-dependent transcription > transcription co-activation > MEDIATOR complex > tail module > component MED3/MED27 (2); RNA biosynthesis > RNA polymerase II-dependent transcription > transcription co-activation > MEDIATOR complex > tail module > component MED5/MED24/MED33 (3); RNA biosynthesis > RNA polymerase II-dependent transcription > transcription co-activation > MEDIATOR complex > tail module > component MED14 (2); RNA biosynthesis > RNA polymerase II-dependent transcription > transcription co-activation > MEDIATOR complex > tail module > component MED15 (4); RNA biosynthesis > RNA polymerase II-dependent transcription > transcription co-activation > MEDIATOR complex > tail module > component MED16 (1); RNA biosynthesis > RNA polymerase II-dependent transcription > transcription co-activation > MEDIATOR complex > tail module > component MED23 (1)
